Vitamin B6 metabolism in unclassified Christensenellaceae-Catabacteriaceae (metagenomic species pangenome msp_0622)
Subsystem of Gut microbiome atlas model msp_0622, a genome-scale metabolic model of unclassified Christensenellaceae-Catabacteriaceae (metagenomic species pangenome msp_0622). It holds 5 reactions.
The model file names no subsystems; reactions are grouped by the subsystem or pathway that their identifiers have in BiGG, VMH, KEGG or MetaCyc, so a group may be only a fragment of its pathway.

reaction | equation | compartment | EC | gene rule | PMID
rxn00124: ATP:pyridoxal 5'-phosphotransferase | ATP + Pyridoxal -> ADP + Pyridoxal phosphate | cytosol | 2.7.1.35 | - | -
rxn01396: ATP:pyridoxal 5'-phosphotransferase | ATP + Pyridoxol -> ADP + Pyridoxine phosphate | cytosol | 2.7.1.35 | - | -
rxn01807: ATP:pyridoxal 5'-phosphotransferase | ATP + PM -> ADP + Pyridoxamine phosphate | cytosol | 2.7.1.35 | - | -
rxn03445: O-Phospho-4-hydroxy-L-threonine:2-oxoglutarate aminotransferase | 2-Oxoglutarate + 4-(Phosphonooxy)-threonine <-> L-Glutamate + 2-Oxo-3-hydroxy-4-phosphobutanoate | cytosol | 2.6.1.52 | - | -
rxn03446: O-Phospho-4-hydroxy-L-threonine phospho-lyase (adding water) | H2O + 4-(Phosphonooxy)-threonine -> Phosphate + H+ + 4-Hydroxy-L-threonine | cytosol | 4.2.3.1 | - | -